Desulforamulus reducens MI-1
============================

Carbohydrate-active enzymes of this genome, by CAZy family (locus or protein name [GenBank protein]).
Taxonomy ID: 349161
Lineage: cellular organisms; Bacteria; Bacillati; Bacillota; Clostridia; Eubacteriales; Peptococcaceae; Desulforamulus; Desulforamulus reducens
Glycoside Hydrolases (GH) in 12 proteins; GlycosylTransferases (GT) in 39 proteins; Carbohydrate Esterases (CE) in 6 proteins; Carbohydrate-Binding Modules (CBM) in 9 proteins

GH18 (2): Dred_0646 [ABO49185.1]; Dred_0744 [ABO49283.1]
GH23 (3): Dred_1595 [ABO50123.1]; Dred_2511 [ABO51021.1]; Dred_0935 [ABO49471.1]
GH57 (1): Dred_2325 [ABO50835.1]
GH77 (1): Dred_1459 [ABO49989.1]
GHnc (3): Dred_0798 [ABO49336.1]; Dred_1228 [ABO49762.1]; Dred_1644 [ABO50172.1]
GT2 (14): Dred_0963 [ABO49498.1]; Dred_1090 [ABO49625.1]; Dred_1385 [ABO49915.1]; Dred_1386 [ABO49916.1]; Dred_1388 [ABO49918.1]; Dred_1393 [ABO49923.1]; Dred_1402 [ABO49932.1]; Dred_1408 [ABO49938.1]; Dred_1409 [ABO49939.1]; Dred_1593 [ABO50121.1]; Dred_1898 [ABO50419.1]; Dred_3039 [ABO51541.1]; Dred_3044 [ABO51546.1]; Dred_3046 [ABO51548.1]
GT2+GTnc (1): Dred_1401 [ABO49931.1]
GT2+GTnc+GT2 (1): Dred_1410 [ABO49940.1]
GT4 (7): Dred_1400 [ABO49930.1]; Dred_1800 [ABO50325.1]; Dred_2202 [ABO50717.1]; Dred_2323 [ABO50833.1]; Dred_2335 [ABO50845.1]; Dred_3127 [ABO51629.1]; Dred_3129 [ABO51631.1]
GT5 (1): Dred_1457 [ABO49987.1]
GT26 (1): Dred_3113 [ABO51615.1]
GT27 (1): Dred_2859 [ABO51363.1]
GT28 (2): Dred_0675 [ABO49214.1]; Dred_1966 [ABO50484.1]
GT35 (2): Dred_0443 [ABO48989.1]; Dred_1364 [ABO49896.1]
GT51 (3): Dred_1646 [ABO50174.1]; Dred_1803 [ABO50328.1]; Dred_2100 [ABO50617.1]
GT74 (1): Dred_1399 [ABO49929.1]
GT119 (3): Dred_0674 [ABO49213.1]; Dred_2541 [ABO51051.1]; Dred_1712 [ABO50239.1]
CE4 (5): Dred_0643 [ABO49182.1]; Dred_1605 [ABO50133.1]; Dred_1948 [ABO50467.1]; Dred_1963 [ABO50481.1]; Dred_3051 [ABO51553.1]
CE14 (1): Dred_2324 [ABO50834.1]
CBM34+GH13 (1): Dred_1458 [ABO49988.1]
CBM48+GH13 (1): Dred_1453 [ABO49983.1]
CBM50 (3): Dred_0082 [ABO48632.1]; Dred_2102 [ABO50619.1]; Dred_2739 [ABO51243.1]
CBM50+CBM50 (2): Dred_1413 [ABO49943.1]; Dred_2798 [ABO51302.1]
CBM54 (1): Dred_2357 [ABO50867.1]
CBMnc (1): Dred_2336 [ABO50846.1]